# Protein biosynthesis > ribosome biogenesis > rRNA biosynthesis > post-transcriptional rRNA modification > pseudouridylation > H/ACA small nucleolar ribonucleoprotein (snoRNP) rRNA pseudouridylation complex > core component Nop10

Organism: Musa acuminata
Source: MapMan bin assignment (PLAZA 5.0)

Genes assigned to this bin (2):
- Ma01_g04620
- Ma01_g13850

Identifier: 17.1.1.2.2.1.3
Parent bin: Protein biosynthesis > ribosome biogenesis > rRNA biosynthesis > post-transcriptional rRNA modification > pseudouridylation > H/ACA small nucleolar ribonucleoprotein (snoRNP) rRNA pseudouridylation complex
